Organism: Asticcacaulis excentricus CB 48. Proteins placed by automatic annotation (unreviewed entries).

Member: glycine hydroxymethyltransferase (EC 2.1.2.1); D-alanine 2-hydroxymethyltransferase (EC 2.1.2.7). Genes: glyA (Astex_2943, E8RSV9)
  (6R)-5,10-methylene-5,6,7,8-tetrahydrofolate + glycine + H2O = (6S)-5,6,7,8-tetrahydrofolate + L-serine [RHEA:15481]
  (6R)-5,10-methylene-5,6,7,8-tetrahydrofolate + D-alanine + H2O = 2-methylserine + (6S)-5,6,7,8-tetrahydrofolate [RHEA:10064]
Member: methylenetetrahydrofolate reductase (NADH) (EC 1.5.1.54); methylenetetrahydrofolate reductase [NAD(P)H] (EC 1.5.1.20). Genes: Astex_1865 (E8RS03)
  (6S)-5-methyl-5,6,7,8-tetrahydrofolate + NAD(+) = (6R)-5,10-methylene-5,6,7,8-tetrahydrofolate + NADH + H(+) [RHEA:19821]
Member: methenyltetrahydrofolate cyclohydrolase (EC 3.5.4.9); methylenetetrahydrofolate dehydrogenase (NADP(+)) (EC 1.5.1.5). Genes: folD (Astex_1520, E8RQ84)
  (6R)-5,10-methenyltetrahydrofolate + H2O = (6R)-10-formyltetrahydrofolate + H(+) [RHEA:23700]
  (6R)-5,10-methylene-5,6,7,8-tetrahydrofolate + NADP(+) = (6R)-5,10-methenyltetrahydrofolate + NADPH [RHEA:22812]

Pathway: tetrahydrofolate interconversion (one-carbon metabolism) in Asticcacaulis excentricus CB 48.
